Ubiquinone biosynthesis in Martinezella jaguaris

Class: Cofactor biosynthesis. Proteins placed by automatic annotation (unreviewed entries).

Member: 4-hydroxybenzoate polyprenyltransferase (EC 2.5.1.39). Genes: ubiA (CCGE525_05275, A0A387FRC6), ubiA (CCGE525_30205, A0A387FZB0)
  all-trans-octaprenyl diphosphate + 4-hydroxybenzoate = 4-hydroxy-3-(all-trans-octaprenyl)benzoate + diphosphate [RHEA:27782]
Member: 2-methoxy-6-polyprenyl-1,4-benzoquinol methylase (EC 2.1.1.201); demethylmenaquinone methyltransferase (EC 2.1.1.163). Genes: ubiE (CCGE525_02825, A0A387FNQ6)
  a 2-methoxy-6-(all-trans-polyprenyl)benzene-1,4-diol + S-adenosyl-L-methionine = a 5-methoxy-2-methyl-3-(all-trans-polyprenyl)benzene-1,4-diol + S-adenosyl-L-homocysteine + H(+) [RHEA:28286]
  a 2-demethylmenaquinol + S-adenosyl-L-methionine = a menaquinol + S-adenosyl-L-homocysteine + H(+) [RHEA:42640]
Member: 3-demethylubiquinol 3-O-methyltransferase (EC 2.1.1.64); 2-polyprenyl-6-hydroxyphenol methylase (EC 2.1.1.222). Genes: ubiG (CCGE525_19075, A0A387FSI8)
  a 3-demethylubiquinol + S-adenosyl-L-methionine = a ubiquinol + S-adenosyl-L-homocysteine + H(+) [RHEA:44380]
  a 3-(all-trans-polyprenyl)benzene-1,2-diol + S-adenosyl-L-methionine = a 2-methoxy-6-(all-trans-polyprenyl)phenol + S-adenosyl-L-homocysteine + H(+) [RHEA:31411]
Other members. Genes: ubiB (CCGE525_02820, A0A387FHM9), CCGE525_20275 (A0A387FT34), CCGE525_10060 (A0A387FUM6), ubiV (CCGE525_33785, A0A387G7L7), ubiU (CCGE525_33780, A0A387G818)
